Gluconeogenesis in Streptomyces jeddahensis

Class: Carbohydrate biosynthesis. Proteins placed by automatic annotation (unreviewed entries).

Member: phosphoenolpyruvate carboxykinase (GTP) (EC 4.1.1.32). Genes: pckG (STSP_28190, A0A177HS50)
  oxaloacetate + GTP = phosphoenolpyruvate + GDP + CO2 [RHEA:10388]
Member: fructose-bisphosphatase (EC 3.1.3.11). Genes: glpX (STSP_04670, A0A177I185)
  beta-D-fructose 1,6-bisphosphate + H2O = beta-D-fructose 6-phosphate + phosphate [RHEA:11064]
Member: glucose-6-phosphate isomerase (EC 5.3.1.9). Genes: pgi (STSP_05880, A0A177HZ17)
  alpha-D-glucose 6-phosphate = beta-D-fructose 6-phosphate [RHEA:11816]
Member: triose-phosphate isomerase (EC 5.3.1.1). Genes: tpiA_2 (STSP_27280, A0A177HTK3), tpiA_1 (STSP_05840, A0A177HYV7)
  D-glyceraldehyde 3-phosphate = dihydroxyacetone phosphate [RHEA:18585]
